Organism: Panicum hallii
Source: MapMan bin assignment (PLAZA 5.0)

Genes assigned to this bin (3):
- Pahal.2G462300
- Pahal.4G014100
- Pahal.9G452900

MapMan bin: Vesicle trafficking > post-Golgi trafficking > target membrane fusion > membrane fusion complexes > Qb-type SNARE components > NPSN-group component
Identifier: 22.3.5.1.2.4
Parent bin: Vesicle trafficking > post-Golgi trafficking > target membrane fusion > membrane fusion complexes > Qb-type SNARE components
